Organism: Methanobacterium lacus. Proteins placed by automatic annotation (unreviewed entries).

Member: GTP 3',8-cyclase (EC 4.1.99.22). Genes: moaA (Metbo_2517, F0T796)
  GTP + AH2 + S-adenosyl-L-methionine = (8S)-3',8-cyclo-7,8-dihydroguanosine 5'-triphosphate + 5'-deoxyadenosine + L-methionine + A + H(+) [RHEA:49576]
Member: cyclic pyranopterin monophosphate synthase (EC 4.6.1.17). Genes: moaC (Metbo_1914, F0TAY8)
  (8S)-3',8-cyclo-7,8-dihydroguanosine 5'-triphosphate = cyclic pyranopterin phosphate + diphosphate [RHEA:49580]
Other members. Genes: Metbo_2370 (F0T6E9), Metbo_0147 (F0T7H0)

Pathway: molybdopterin biosynthesis (cofactor biosynthesis) in Methanobacterium lacus.
